L-leucine biosynthesis in Blautia obeum

Class: Amino-acid biosynthesis. Proteins placed by automatic annotation (unreviewed entries).

Sub-pathway: L-leucine from 3-methyl-2-oxobutanoate
Step 1 of 4: 2-isopropylmalate synthase (EC 2.3.3.13). Genes: leuA (ROSSTS7063_02842, A0A564UGC6)
  3-methyl-2-oxobutanoate + acetyl-CoA + H2O = (2S)-2-isopropylmalate + CoA + H(+) [RHEA:21524]
Step 2 of 4: 3-isopropylmalate dehydratase (EC 4.2.1.33). Genes: DmdB_1 (ROSSTS7063_00937, A0A174CNB1), dmdA_2 (ROSSTS7063_00938, A0A564SSH5), dmdA_3 (ROSSTS7063_00940, A0A564SSJ6), DmdB_2 (ROSSTS7063_00939, A0A564STM3)
  (2R,3S)-3-isopropylmalate = (2S)-2-isopropylmalate [RHEA:32287]
Step 3 of 4: 3-isopropylmalate dehydrogenase (EC 1.1.1.85). Genes: leuB (ROSSTS7063_01111, A0A174K421)
  (2R,3S)-3-isopropylmalate + NAD(+) = 4-methyl-2-oxopentanoate + CO2 + NADH [RHEA:32271]
Step 4 of 4: branched-chain-amino-acid transaminase (EC 2.6.1.42). Genes: ilvE (ROSSTS7063_01301, A0A174H8P2)
  L-valine + 2-oxoglutarate = 3-methyl-2-oxobutanoate + L-glutamate [RHEA:24813]
  L-leucine + 2-oxoglutarate = 4-methyl-2-oxopentanoate + L-glutamate [RHEA:18321]
  L-isoleucine + 2-oxoglutarate = (S)-3-methyl-2-oxopentanoate + L-glutamate [RHEA:24801]
